Organism: Oryza sativa japonica
Source: OryzaCyc PMN 17 (computationally predicted pathway/genome database)

Reactions in order:
1. D-myo-inositol (1,4,5)-trisphosphate + ATP => H+ + D-myo-inositol (1,4,5,6)-tetrakisphosphate + ADP (EC 2.7.1.151)
   no enzyme is linked to this step in the database
2. D-myo-inositol (1,4,5,6)-tetrakisphosphate + ATP => H+ + D-myo-inositol 1,3,4,5,6-pentakisphosphate + ADP (EC 2.7.1.151)
   no enzyme is linked to this step in the database
3. ATP + D-myo-inositol 1,3,4,5,6-pentakisphosphate => ADP + phytate + H+ (EC 2.7.1.158)
   enzyme: inositol-pentakisphosphate 2-kinase, encoded by Os04g0661200
4. D-myo-inositol (1,4,5,6)-tetrakisphosphate + ATP => H+ + D-myo-inositol (1,2,4,5,6)-pentakisphosphate + ADP (EC 2.7.1)
   no enzyme is linked to this step in the database
   follows step 1

Genes (1): Os04g0661200

This is the pathway lipid-dependent phytate biosynthesis I (via Ins(1,4,5)P₃)

Identifier: PWY-4541
Pathway class: Cyclitol Degradation; Cyclitols Biosynthesis
Linked pathways: D-myo-inositol (1,4,5)-trisphosphate -> phospholipases

Summary:
Supporting evidence for this pathway in Oryza sativa Japonica Group: Enzyme(s) that catalyzes one or more of the key reactions in this pathway were predicted in Oryza sativa Japonica Group. Summary from MetaCyc:
